methylglyoxal degradation I

Organism: Panicum hallii
Source: PhalliiCyc enzyme list, placed on PMN pathways by enzyme name (computationally predicted pathway/genome database)

Identifier: PWY-5386
Pathway class: Methylglyoxal Detoxification
Linked pathways: pyruvate -> pyruvate decarboxylation to acetyl CoA; methylglyoxal -> L-threonine degradation III (to methylglyoxal)
Evidence in the reference record: experimental

Summary (from the reference record of this pathway):
General Information: The glyoxalase system consists of two enzymes, lactoylglutathione lyase (glyoxalase I, EC 4.4.1.5) and hydroxyacylglutathione hydrolase (glyoxalase II, EC 3.1.2.6) that act coordinately to convert a variety of α-keto aldehydes into hydroxyacids in the presence of glutathione. Glyoxalase I, a Zn(II) or Ni(II) metalloprotein, is capable of forming (2-hydroxyacyl)-glutathione from a variety of α-ketoaldehydes in the presence of glutathione. These glutathione thiolesters are then hydrolyzed by glyoxalase II to form free hydroxyacids and simultaneously regenerate glutathione. The glyoxalase system has been found in all organisms studied to date; however, its exact role in the cell has still not been clearly defined. Although glyoxalase I and II can utilize a number of 2-oxoaldehydes, the primary physiological substrate of the glyoxalase system appears to be methylglyoxal (MG), a cytotoxic compound formed primarily as a byproduct of carbohydrate and lipid metabolism [PMID 2021650, 7213621, 8805566]. MG is both mutagenic and cytotoxic: it reacts with DNA to form modified guanylate residues and interstrand crosslinks; MG also reacts with proteins to form glycosylamine derivatives of arginine and lysine and hemithioacetals with cysteines. Therefore it has been postulated that one of the main roles of the glyoxalase system is the glutathione-based detoxification of MG.

Reactions in order:
1. methylglyoxal + glutathione => (R)-S-lactoylglutathione (EC 4.4.1.5; GLYOXI-RXN)
   enzyme: glyoxalase I, encoded by Pahal.3G073600, Pahal.7G235800, Pahal.5G210700, Pahal.7G333400, Pahal.6G060900, Pahal.9G145500, Pahal.1G127500, Pahal.7G047950
   follows step 2
2. (R)-S-lactoylglutathione + H2O => H+ + glutathione + (R)-lactate (EC 3.1.2.6; GLYOXII-RXN)
   enzyme: Hydroxyacylglutathione hydrolase, encoded by Pahal.5G463200, Pahal.9G477900, Pahal.2G331700
3. a ubiquinone + (R)-lactate [in] => a ubiquinol + pyruvate [in] (EC 1.1.5.12; DLACTDEHYDROGFAD-RXN; location: inner membrane (sensu Gram-negative Bacteria))
   enzyme: D-lactate dehydrogenase (quionone), encoded by Pahal.2G033800

Genes (12): Pahal.3G073600, Pahal.7G235800, Pahal.5G210700, Pahal.7G333400, Pahal.6G060900, Pahal.9G145500, Pahal.1G127500, Pahal.7G047950, Pahal.5G463200, Pahal.9G477900, Pahal.2G331700, Pahal.2G033800
